Organism: Elsinoe australis. Proteins placed by automatic annotation (unreviewed entries).

Member: tRNA 4-demethylwyosine synthase (AdoMet-dependent) (EC 4.1.3.44). Genes: B9Z65_4007 (A0A2P7Z1L3)
  N(1)-methylguanosine(37) in tRNA(Phe) + pyruvate + S-adenosyl-L-methionine = 4-demethylwyosine(37) in tRNA(Phe) + 5'-deoxyadenosine + L-methionine + CO2 + H2O [RHEA:36347]
Member: tRNA(Phe) [7-(3-amino-3-carboxypropyl)wyosine(37)-O]-methyltransferase (EC 2.1.1.290); tRNA(Phe) {7-[3-amino-3-(methoxycarbonyl)propyl]wyosine(37)-N}-methoxycarbonyltransferase (EC 2.3.1.231). Genes: B9Z65_3690 (A0A2P8AFY7)
  7-[(3S)-3-amino-3-carboxypropyl]wyosine(37) in tRNA(Phe) + S-adenosyl-L-methionine = 7-[(3S)-(3-amino-3-methoxycarbonyl)propyl]wyosine(37) in tRNA(Phe) + S-adenosyl-L-homocysteine [RHEA:36903]
  7-[(3S)-(3-amino-3-methoxycarbonyl)propyl]wyosine(37) in tRNA(Phe) + S-adenosyl-L-methionine + CO2 = wybutosine(37) in tRNA(Phe) + S-adenosyl-L-homocysteine + 2 H(+) [RHEA:37119]

Pathway: wybutosine-tRNA(Phe) biosynthesis (trna modification) in Elsinoe australis.
